Purine nucleoside salvage in Winogradskyella psychrotolerans RS-3

Class: Purine metabolism. Proteins placed by automatic annotation (unreviewed entries).

Other members. Genes: ADIWIN_1219 (S7X484)
